CDP-diacylglycerol biosynthesis in Nitrobacter vulgaris

Class: Phospholipid metabolism. Proteins placed by automatic annotation (unreviewed entries).

Sub-pathway: CDP-diacylglycerol from sn-glycerol 3-phosphate
Step 3 of 3: phosphatidate cytidylyltransferase (EC 2.7.7.41). Genes: B2M20_08665 (A0A1V4HYN7)
  a 1,2-diacyl-sn-glycero-3-phosphate + CTP + H(+) = a CDP-1,2-diacyl-sn-glycerol + diphosphate [RHEA:16229]
